A KEGG organism pathway
Organism: Thermoflavifilum sp. (Prokaryotes > Bacteria > Bacteroidota > Thermoflavifilum)
Derived from the reference map by orthology, which does not show that the pathway is active here.

## Reactions
  UDP-N-acetyl-alpha-D-glucosamine => UDP-N-acetyl-3-(1-carboxyvinyl)-D-glucosamine. Phosphoenolpyruvate + UDP-N-acetyl-alpha-D-glucosamine <=> UDP-N-acetyl-3-(1-carboxyvinyl)-D-glucosamine + Orthophosphate (R00660, EC 2.5.1.7). Catalysed by UDP-N-acetylglucosamine 1-carboxyvinyltransferase: murA (IMW88_04255).
  UDP-N-acetyl-3-(1-carboxyvinyl)-D-glucosamine => UDP-N-acetylmuramate. UDP-N-acetylmuramate + NAD+ <=> UDP-N-acetyl-3-(1-carboxyvinyl)-D-glucosamine + NADH + H+ (R03191, EC 1.3.1.98). Catalysed by UDP-N-acetylmuramate dehydrogenase: murB (IMW88_09545).
  UDP-N-acetylmuramate => UDP-N-acetylmuramoyl-L-alanine. ATP + UDP-N-acetylmuramate + L-Alanine <=> ADP + Orthophosphate + UDP-N-acetylmuramoyl-L-alanine (R03193, EC 6.3.2.8). Catalysed by UDP-N-acetylmuramate--alanine ligase: IMW88_07250.
  UDP-N-acetylmuramoyl-L-alanine => UDP-N-acetylmuramoyl-L-alanyl-D-glutamate. ATP + UDP-N-acetylmuramoyl-L-alanine + D-Glutamate <=> ADP + Orthophosphate + UDP-N-acetylmuramoyl-L-alanyl-D-glutamate (R02783, EC 6.3.2.9). Catalysed by UDP-N-acetylmuramoylalanine--D-glutamate ligase: murD (IMW88_07235).
  UDP-N-acetylmuramoyl-L-alanyl-gamma-D-glutamyl-L-lysine + D-Alanyl-D-alanine => UDPMurNAc(oyl-L-Ala-D-gamma-Glu-L-Lys-D-Ala-D-Ala). ATP + UDP-N-acetylmuramoyl-L-alanyl-gamma-D-glutamyl-L-lysine + D-Alanyl-D-alanine <=> ADP + Orthophosphate + UDPMurNAc(oyl-L-Ala-D-gamma-Glu-L-Lys-D-Ala-D-Ala) (R04573, EC 6.3.2.10). Catalysed by Alr-MurF fusion protein: IMW88_02665; UDP-N-acetylmuramoyl-tripeptide--D-alanyl-D-alanine ligase: IMW88_06520.
  UDPMurNAc(oyl-L-Ala-D-gamma-Glu-L-Lys-D-Ala-D-Ala) + di-trans,poly-cis-Undecaprenyl phosphate => MurAc(oyl-L-Ala-D-gamma-Glu-L-Lys-D-Ala-D-Ala)-diphospho-undecaprenol. UDPMurNAc(oyl-L-Ala-D-gamma-Glu-L-Lys-D-Ala-D-Ala) + di-trans,poly-cis-Undecaprenyl phosphate <=> UMP + MurAc(oyl-L-Ala-D-gamma-Glu-L-Lys-D-Ala-D-Ala)-diphospho-undecaprenol (R05629, EC 2.7.8.13). Catalysed by phospho-N-acetylmuramoyl-pentapeptide-transferase: IMW88_07230.
  MurAc(oyl-L-Ala-D-gamma-Glu-L-Lys-D-Ala-D-Ala)-diphospho-undecaprenol => Undecaprenyl-diphospho-N-acetylmuramoyl-(N-acetylglucosamine)-L-alanyl-gamma-D-glutamyl-L-lysyl-D-alanyl-D-alanine. MurAc(oyl-L-Ala-D-gamma-Glu-L-Lys-D-Ala-D-Ala)-diphospho-undecaprenol + UDP-N-acetyl-alpha-D-glucosamine <=> Undecaprenyl-diphospho-N-acetylmuramoyl-(N-acetylglucosamine)-L-alanyl-gamma-D-glutamyl-L-lysyl-D-alanyl-D-alanine + UDP (R05662, EC 2.4.1.227). Catalysed by UDP-N-acetylglucosamine--N-acetylmuramyl-(pentapeptide) pyrophosphoryl-undecaprenol N-acetylglucosamine transferase: murG (IMW88_07245).
  UDP-N-acetylmuramoyl-L-alanyl-gamma-D-glutamyl-meso-2,6-diaminopimelate + D-Alanyl-D-alanine => UDP-N-acetylmuramoyl-L-alanyl-D-glutamyl-6-carboxy-L-lysyl-D-alanyl-D-alanine. ATP + UDP-N-acetylmuramoyl-L-alanyl-gamma-D-glutamyl-meso-2,6-diaminopimelate + D-Alanyl-D-alanine <=> ADP + Orthophosphate + UDP-N-acetylmuramoyl-L-alanyl-D-glutamyl-6-carboxy-L-lysyl-D-alanyl-D-alanine (R04617, EC 6.3.2.10). Catalysed by Alr-MurF fusion protein: IMW88_02665; UDP-N-acetylmuramoyl-tripeptide--D-alanyl-D-alanine ligase: IMW88_06520.
  UDP-N-acetylmuramoyl-L-alanyl-D-glutamyl-6-carboxy-L-lysyl-D-alanyl-D-alanine + di-trans,poly-cis-Undecaprenyl phosphate => Undecaprenyl-diphospho-N-acetylmuramoyl-L-alanyl-D-glutamyl-meso-2,6-diaminopimeloyl-D-alanyl-D-alanine. UDP-N-acetylmuramoyl-L-alanyl-D-glutamyl-6-carboxy-L-lysyl-D-alanyl-D-alanine + di-trans,poly-cis-Undecaprenyl phosphate <=> UMP + Undecaprenyl-diphospho-N-acetylmuramoyl-L-alanyl-D-glutamyl-meso-2,6-diaminopimeloyl-D-alanyl-D-alanine (R05630, EC 2.7.8.13). Catalysed by phospho-N-acetylmuramoyl-pentapeptide-transferase: IMW88_07230.
  Undecaprenyl-diphospho-N-acetylmuramoyl-L-alanyl-D-glutamyl-meso-2,6-diaminopimeloyl-D-alanyl-D-alanine => Undecaprenyl-diphospho-N-acetylmuramoyl-(N-acetylglucosamine)-L-alanyl-D-glutamyl-meso-2,6-diaminopimeloyl-D-alanyl-D-alanine. Undecaprenyl-diphospho-N-acetylmuramoyl-L-alanyl-D-glutamyl-meso-2,6-diaminopimeloyl-D-alanyl-D-alanine + UDP-N-acetyl-alpha-D-glucosamine <=> Undecaprenyl-diphospho-N-acetylmuramoyl-(N-acetylglucosamine)-L-alanyl-D-glutamyl-meso-2,6-diaminopimeloyl-D-alanyl-D-alanine + UDP (R05032, EC 2.4.1.227). Catalysed by UDP-N-acetylglucosamine--N-acetylmuramyl-(pentapeptide) pyrophosphoryl-undecaprenol N-acetylglucosamine transferase: murG.
  UDP-N-acetyl-3-(1-carboxyvinyl)-D-glucosamine => UDP-N-acetylmuramate. UDP-N-acetylmuramate + NADP+ <=> UDP-N-acetyl-3-(1-carboxyvinyl)-D-glucosamine + NADPH + H+ (R03192, EC 1.3.1.98). Catalysed by UDP-N-acetylmuramate dehydrogenase: murB.
  D-Alanine <=> D-Alanyl-D-alanine. ATP + 2 D-Alanine <=> ADP + Orthophosphate + D-Alanyl-D-alanine (R01150, EC 6.3.2.4). Catalysed by D-alanine-D-alanine ligase: IMW88_08375.
  trans,trans-Farnesyl diphosphate => di-trans,poly-cis-Undecaprenyl diphosphate. trans,trans-Farnesyl diphosphate + 8 Isopentenyl diphosphate <=> di-trans,poly-cis-Undecaprenyl diphosphate + 8 Diphosphate (R06447, EC 2.5.1.31). Catalysed by undecaprenyl diphosphate synthase: IMW88_06085.
  di-trans,poly-cis-Undecaprenyl diphosphate => di-trans,poly-cis-Undecaprenyl phosphate. di-trans,poly-cis-Undecaprenyl diphosphate + H2O <=> di-trans,poly-cis-Undecaprenyl phosphate + Orthophosphate (R05627, EC 3.6.1.27). Catalysed by undecaprenyl-diphosphatase: IMW88_06925.

## Other genes on the map
  mtgA (IMW88_07985): monofunctional biosynthetic peptidoglycan transglycosylase [K03814; EC 2.4.99.28]
  IMW88_08125: penicillin-binding protein [K05366; EC 2.4.99.28, 3.4.16.4]
  mrdA (IMW88_06745): penicillin-binding protein 2 [K05515; EC 3.4.16.4]
  IMW88_07220: transpeptidase family protein [K03587; EC 3.4.16.4]
  IMW88_05555: D-alanyl-D-alanine carboxypeptidase [K07259; EC 3.4.16.4, 3.4.21.-]
  dacB (IMW88_11990): D-alanyl-D-alanine carboxypeptidase/D-alanyl-D-alanine-endopeptidase [K07259; EC 3.4.16.4, 3.4.21.-]

The pathway described above: Peptidoglycan biosynthesis - Thermoflavifilum sp.
KEGG pathway theo00550
Class: Metabolism > Glycan biosynthesis and metabolism
